One subsystem of phaeogem Halopteris paniculata, a genome-scale metabolic model of Halopteris paniculata: 4 reactions and 4 genes.

reaction | equation | compartment | EC | gene rule | PMID
RXN-12753 | NADH + H2O => (S)-NADHX | cytosol | - | - | -
(6S)-6beta-hydroxy-1,4,5,6-tetrahydronicotinamide-adenine-dinucleotide hydro-lyase (ADP-hydrolysing; NADH-forming) | (S)-NADHX + ADP => H+ + NADH + AMP + phosphate | cytosol | - | H_paniculata_contig590_13524_1 | -
RXN-12754 | NADH + H2O => (R)-NADHX | cytosol | - | - | -
(6R)-6beta-hydroxy-1,4,5,6-tetrahydronicotinamide-adenine-dinucleotide 6-epimerase | (R)-NADHX => (S)-NADHX | cytosol | - | (H_paniculata_contig4619_11537_1) or (H_paniculata_contig7291_15262_1) or (H_paniculata_contig380_9965_1) | -

Genes: H_paniculata_contig4619_11537_1, H_paniculata_contig7291_15262_1, H_paniculata_contig380_9965_1, H_paniculata_contig590_13524_1

Subsystem: NADH repair (prokaryotes)